Pathway: Biotin metabolism - Chania multitudinisentens
KEGG pathway sfo00780
Organism: Chania multitudinisentens (Prokaryotes > Bacteria > Enterobacteria > Chania)
Projected from a reference pathway through KEGG orthologs, so not all of it need apply to this organism.
Class: Metabolism > Metabolism of cofactors and vitamins

## Biotin biosynthesis, pimeloyl-ACP/CoA => biotin (module M00123, complete in this genome)
(1) Pimeloyl-[acyl-carrier protein] => 8-Amino-7-oxononanoate. Pimeloyl-[acyl-carrier protein] + L-Alanine <=> 8-Amino-7-oxononanoate + Acyl-carrier protein + CO2 (R10124, EC 2.3.1.47). Catalysed by 8-amino-7-oxononanoate synthase: Z042_20130.
(2) New starting compound: Pimeloyl-CoA => 8-Amino-7-oxononanoate. Pimeloyl-CoA + L-Alanine <=> 8-Amino-7-oxononanoate + CoA + CO2 (R03210, EC 2.3.1.47). Catalysed by 8-amino-7-oxononanoate synthase: Z042_20130.
(3) 8-Amino-7-oxononanoate => 7,8-Diaminononanoate. S-Adenosyl-L-methionine + 8-Amino-7-oxononanoate <=> S-Adenosyl-4-methylthio-2-oxobutanoate + 7,8-Diaminononanoate (R03231, EC 2.6.1.62). Catalysed by adenosylmethionine---8-amino-7-oxononanoate aminotransferase: Z042_20120.
(4) 7,8-Diaminononanoate => Dethiobiotin. ATP + 7,8-Diaminononanoate + CO2 <=> ADP + Orthophosphate + Dethiobiotin (R03182, EC 6.3.3.3). Catalysed by dethiobiotin synthetase: bioD (Z042_20140), Z042_24670.
(5) Dethiobiotin => Biotin. Dethiobiotin + Sulfur donor + 2 S-Adenosyl-L-methionine + 2 e- + 2 H+ <=> Biotin + 2 L-Methionine + 2 5'-Deoxyadenosine (R01078, EC 2.8.1.6). Catalysed by biotin synthase: Z042_20125.

## Pimeloyl-ACP biosynthesis, BioC-BioH pathway, malonyl-ACP => pimeloyl-ACP (module M00572, partly present)
(1) Malonyl-[acyl-carrier protein] => Malonyl-[acp] methyl ester. S-Adenosyl-L-methionine + Malonyl-[acyl-carrier protein] <=> S-Adenosyl-L-homocysteine + Malonyl-[acp] methyl ester (R09543, EC 2.1.1.197). Catalysed by malonyl-CoA O-methyltransferase: Z042_20135.
(2) Malonyl-[acp] methyl ester => 3-Ketoglutaryl-[acp] methyl ester. Malonyl-[acp] methyl ester + Malonyl-[acyl-carrier protein] <=> 3-Ketoglutaryl-[acp] methyl ester + CO2 + Acyl-carrier protein (R10115, EC 2.3.1.179, 2.3.1.41). Catalysed by 3-oxoacyl-[acyl-carrier-protein] synthase I: Z042_03710; 3-oxoacyl-[acyl-carrier-protein] synthase II: Z042_06345, Z042_22060, Z042_23465.
(3) 3-Ketoglutaryl-[acp] methyl ester => 3-Hydroxyglutaryl-[acp] methyl ester. 3-Ketoglutaryl-[acp] methyl ester + NADPH + H+ <=> 3-Hydroxyglutaryl-[acp] methyl ester + NADP+ (R10116, EC 1.1.1.100). Catalysed by 3-oxoacyl-[acyl-carrier protein] reductase: Z042_01005, Z042_01010, Z042_04135, Z042_06330, Z042_21525, fabG (Z042_23455).
(4) 3-Hydroxyglutaryl-[acp] methyl ester => Enoylglutaryl-[acp] methyl ester. 3-Hydroxyglutaryl-[acp] methyl ester <=> Enoylglutaryl-[acp] methyl ester + H2O (R10117, EC 4.2.1.59). Catalysed by 3-hydroxyacyl-[acyl-carrier-protein] dehydratase: Z042_05905.
(5) Enoylglutaryl-[acp] methyl ester => Glutaryl-[acp] methyl ester. Reaction R10118. No gene is listed for this step.
(6) Glutaryl-[acp] methyl ester => 3-Ketopimeloyl-[acp] methyl ester. Glutaryl-[acp] methyl ester + Malonyl-[acyl-carrier protein] <=> 3-Ketopimeloyl-[acp] methyl ester + CO2 + Acyl-carrier protein (R10119, EC 2.3.1.179, 2.3.1.41). Catalysed by 3-oxoacyl-[acyl-carrier-protein] synthase I: Z042_03710; 3-oxoacyl-[acyl-carrier-protein] synthase II: Z042_06345, Z042_22060, Z042_23465.
(7) 3-Ketopimeloyl-[acp] methyl ester => 3-Hydroxypimeloyl-[acp] methyl ester. 3-Ketopimeloyl-[acp] methyl ester + NADPH + H+ <=> 3-Hydroxypimeloyl-[acp] methyl ester + NADP+ (R10120, EC 1.1.1.100). Catalysed by 3-oxoacyl-[acyl-carrier protein] reductase: Z042_01005, Z042_01010, Z042_04135, Z042_06330, Z042_21525, fabG.
(8) 3-Hydroxypimeloyl-[acp] methyl ester => Enoylpimeloyl-[acp] methyl ester. 3-Hydroxypimeloyl-[acp] methyl ester <=> Enoylpimeloyl-[acp] methyl ester + H2O (R10121, EC 4.2.1.59). Catalysed by 3-hydroxyacyl-[acyl-carrier-protein] dehydratase: Z042_05905.
(9) Enoylpimeloyl-[acp] methyl ester => Pimeloyl-[acyl-carrier protein] methyl ester. Reaction R10122. No gene is listed for this step.
(10) Pimeloyl-[acyl-carrier protein] methyl ester => Pimeloyl-[acyl-carrier protein]. Pimeloyl-[acyl-carrier protein] methyl ester + H2O <=> Pimeloyl-[acyl-carrier protein] + Methanol (R09725, EC 3.1.1.85). Catalysed by pimeloyl-[acyl-carrier protein] methyl ester esterase: Z042_10350.

## Further reactions
8-Amino-7-(carboxyamino)nonanoate => Dethiobiotin. 8-Amino-7-(carboxyamino)nonanoate + ATP <=> Dethiobiotin + ADP + Orthophosphate (R12934, EC 6.3.3.3). Catalysed by dethiobiotin synthetase: bioD, Z042_24670.
Biotin => Biotinyl-5'-AMP. ATP + Biotin <=> Diphosphate + Biotinyl-5'-AMP (R01074, EC 6.3.4.15). Catalysed by BirA family transcriptional regulator, biotin operon repressor / biotin---[acetyl-CoA-carboxylase] ligase: Z042_13445.
Biotinyl-5'-AMP => Holo-[carboxylase]. Biotinyl-5'-AMP + Apo-[carboxylase] <=> AMP + Holo-[carboxylase] (R05145, EC 6.3.4.15). Catalysed by BirA family transcriptional regulator, biotin operon repressor / biotin---[acetyl-CoA-carboxylase] ligase: Z042_13445.
Biotin sulfoxide => Biotin. Biotin sulfoxide + NADPH + H+ <=> Biotin + NADP+ + H2O (R10127, EC 1.-.-.-). Catalysed by biotin/methionine sulfoxide reductase: Z042_16530.

## Modules complete in this genome
Biotin biosynthesis, pimeloyl-ACP/CoA => biotin (M00123)
